Nitrate reduction (assimilation) in Arthrobacter livingstonensis

Class: Nitrogen metabolism. Proteins placed by automatic annotation (unreviewed entries).

Member: assimilatory sulfite reductase (ferredoxin) (EC 1.8.7.1). Genes: CVV68_16560 (A0A2V5L3I6)
  hydrogen sulfide + 6 oxidized [2Fe-2S]-[ferredoxin] + 3 H2O = sulfite + 6 reduced [2Fe-2S]-[ferredoxin] + 7 H(+) [RHEA:23132]
